EMBL GEMs Moraxella porci DSM 25326 CCUG 54912: Pyruvate metabolism
Organism: Moraxella porci DSM 25326 CCUG 54912
6 reactions and 5 genes.
The model file names no subsystems; reactions are grouped by the subsystem or pathway that their identifiers have in BiGG, VMH, KEGG or MetaCyc, so a group may be only a fragment of its pathway.

1. Acetate kinase (ACKr), EC 2.7.2.15
   Acetate + ATP <-> Acetyl phosphate + ADP  (cytosol)
   Genes: WP_078318600.1

2. Phosphotransacetylase (PTAr), EC 2.3.1.8
   Acetyl-CoA + Phosphate <-> Acetyl phosphate + Coenzyme A  (cytosol)
   Genes: WP_078318601.1

3. (S)-Malate:(acceptor) oxidoreductase (DMALRED), EC 1.1.5.4
   Flavin adenine dinucleotide oxidized + L-Malate -> Flavin adenine dinucleotide reduced + Oxaloacetate  (cytosol)
   Genes: WP_078318116.1

4. Succinyl-CoA:acetate CoA transferase (SUCOAACTr), EC 2.8.3.18
   Acetate + Succinyl-CoA <-> Acetyl-CoA + Succinate  (cytosol)
   Genes: WP_078316864.1

5. Alcohol dehydrogenase  reverse rxn  acetaldehyde   ethanol (ALCD2ir), EC 1.1.1.71
   Acetaldehyde + H+ + Nicotinamide adenine dinucleotide - reduced -> Ethanol + Nicotinamide adenine dinucleotide  (cytosol)
   Genes: WP_078316983.1

6. Alcohol dehydrogenase (ethanol) (ALCD2x), EC 1.1.1.71
   Ethanol + Nicotinamide adenine dinucleotide <-> Acetaldehyde + H+ + Nicotinamide adenine dinucleotide - reduced  (cytosol)
   Genes: WP_078316983.1